A KEGG organism pathway
Organism: Mycobacterium lacus (Prokaryotes > Bacteria > Actinomycetota > Mycobacterium)
The steps and any description are KEGG's general ones. This genome's genes are matched to them by orthology.
Only part of this genome's gene assignments is listed here.

Reaction sequence 1
Step 1: L-Glutamate => L-Glutamyl 5-phosphate. ATP + L-Glutamate <=> ADP + L-Glutamyl 5-phosphate (R00239, EC 2.7.2.11). Catalysed by glutamate 5-kinase: proB (MLAC_25230).
Step 2: L-Glutamyl 5-phosphate => L-Glutamate 5-semialdehyde. L-Glutamate 5-semialdehyde + Orthophosphate + NADP+ <=> L-Glutamyl 5-phosphate + NADPH + H+ (R03313, EC 1.2.1.41). Catalysed by glutamate-5-semialdehyde dehydrogenase: proA (MLAC_25140).
Step 3: L-Glutamate 5-semialdehyde <=> (S)-1-Pyrroline-5-carboxylate. L-Glutamate 5-semialdehyde <=> (S)-1-Pyrroline-5-carboxylate + H2O (R03314). Non-enzymatic.
Step 4: (S)-1-Pyrroline-5-carboxylate <=> L-Proline. L-Proline + NADP+ <=> (S)-1-Pyrroline-5-carboxylate + NADPH + H+ (R01251, EC 1.5.1.2). Catalysed by pyrroline-5-carboxylate reductase: proC (MLAC_36550).

Reaction sequence 2
Step 1: L-Proline => (S)-1-Pyrroline-5-carboxylate. L-Proline + Quinone <=> (S)-1-Pyrroline-5-carboxylate + Hydroquinone (R01253, EC 1.5.5.2). Catalysed by proline dehydrogenase: MLAC_08150.
Step 2: (S)-1-Pyrroline-5-carboxylate <=> L-Glutamate 5-semialdehyde. L-Glutamate 5-semialdehyde <=> (S)-1-Pyrroline-5-carboxylate + H2O (R03314). Non-enzymatic.
Step 3: L-Glutamate 5-semialdehyde => L-Glutamate. L-Glutamate 5-semialdehyde + NADP+ + H2O <=> L-Glutamate + NADPH + H+ (R13148, EC 1.2.1.88). Catalysed by 1-pyrroline-5-carboxylate dehydrogenase: rocA (MLAC_08140).

Reaction sequence 3 (genes listed for only part of it)
Step 1: Putrescine => N-Acetylputrescine. Reaction R01156.
Step 2: N-Acetylputrescine => N4-Acetylaminobutanal. N-Acetylputrescine + H2O + Oxygen <=> N4-Acetylaminobutanal + Ammonia + Hydrogen peroxide (R04025, EC 1.4.3.4). Catalysed by monoamine oxidase: aofH (MLAC_05610), MLAC_07180.
Step 3: N4-Acetylaminobutanal => 4-Acetamidobutanoate. N4-Acetylaminobutanal + NAD+ + H2O <=> 4-Acetamidobutanoate + NADH + H+ (R05050, EC 1.2.1.3). Catalysed by aldehyde dehydrogenase (NAD+): aldA (MLAC_00960), MLAC_07290, MLAC_08190, MLAC_39690, MLAC_40730.
Step 4: 4-Acetamidobutanoate => 4-Aminobutanoate. Reaction R01987.

Further reactions
S-Adenosylmethioninamine + Putrescine => Spermidine. S-Adenosylmethioninamine + Putrescine <=> 5'-Methylthioadenosine + Spermidine (R01920, EC 2.5.1.16). Catalysed by spermidine synthase: speE (MLAC_11390).
(S)-1-Pyrroline-5-carboxylate <=> L-Proline. L-Proline + NAD+ <=> (S)-1-Pyrroline-5-carboxylate + NADH + H+ (R01248, EC 1.5.1.2). Catalysed by pyrroline-5-carboxylate reductase: proC.
L-Arginine => L-Ornithine. L-Arginine + 2 H2O <=> L-Ornithine + CO2 + 2 Ammonia (R13308, EC 3.5.3.27). Catalysed by arginine dihydrolase: MLAC_23830.
4-Guanidinobutanamide => 4-Guanidinobutanoate. 4-Guanidinobutanamide + H2O <=> 4-Guanidinobutanoate + Ammonia (R03180, EC 3.5.1.4). Catalysed by amidase: MLAC_01930, amiB2 (MLAC_08920), amiA2 (MLAC_24300), amiC (MLAC_28170), MLAC_35820.
4-Aminobutyraldehyde => 4-Aminobutanoate. 4-Aminobutyraldehyde + NADP+ + H2O <=> 4-Aminobutanoate + NADPH + H+ (R01986, EC 1.2.1.3). Catalysed by aldehyde dehydrogenase (NAD+): aldA, MLAC_07290, MLAC_08190, MLAC_39690, MLAC_40730.
4-Aminobutyraldehyde => 4-Aminobutanoate. 4-Aminobutyraldehyde + NAD+ + H2O <=> 4-Aminobutanoate + NADH + H+ (R02549, EC 1.2.1.3). Catalysed by aldehyde dehydrogenase (NAD+): aldA, MLAC_07290, MLAC_08190, MLAC_39690, MLAC_40730.
L-Glutamate 5-semialdehyde => L-Glutamate. L-Glutamate 5-semialdehyde + NAD+ + H2O <=> L-Glutamate + NADH + H+ (R00245, EC 1.2.1.88). Catalysed by 1-pyrroline-5-carboxylate dehydrogenase: rocA.
(S)-1-Pyrroline-5-carboxylate => L-Glutamate. (S)-1-Pyrroline-5-carboxylate + NAD+ + 2 H2O <=> L-Glutamate + NADH + H+ (R00707, EC 1.2.1.88). Catalysed by 1-pyrroline-5-carboxylate dehydrogenase: rocA.
L-1-Pyrroline-3-hydroxy-5-carboxylate => Hydroxyproline. Hydroxyproline + NAD+ <=> L-1-Pyrroline-3-hydroxy-5-carboxylate + NADH + H+ (R03291, EC 1.5.1.2). Catalysed by pyrroline-5-carboxylate reductase: proC.
L-1-Pyrroline-3-hydroxy-5-carboxylate => Hydroxyproline. Hydroxyproline + NADP+ <=> L-1-Pyrroline-3-hydroxy-5-carboxylate + NADPH + H+ (R03293, EC 1.5.1.2). Catalysed by pyrroline-5-carboxylate reductase: proC.
L-4-Hydroxyglutamate semialdehyde => L-erythro-4-Hydroxyglutamate. L-erythro-4-Hydroxyglutamate + NADH + H+ <=> L-4-Hydroxyglutamate semialdehyde + NAD+ + H2O (R05051, EC 1.2.1.88). Catalysed by 1-pyrroline-5-carboxylate dehydrogenase: rocA.
L-1-Pyrroline-3-hydroxy-5-carboxylate => L-erythro-4-Hydroxyglutamate. L-1-Pyrroline-3-hydroxy-5-carboxylate + NAD+ + 2 H2O <=> L-erythro-4-Hydroxyglutamate + NADH + H+ (R04444, EC 1.2.1.88). Catalysed by 1-pyrroline-5-carboxylate dehydrogenase: rocA.
L-1-Pyrroline-3-hydroxy-5-carboxylate => L-erythro-4-Hydroxyglutamate. L-1-Pyrroline-3-hydroxy-5-carboxylate + NADP+ + 2 H2O <=> L-erythro-4-Hydroxyglutamate + NADPH + H+ (R04445, EC 1.2.1.88). Catalysed by 1-pyrroline-5-carboxylate dehydrogenase: rocA.
D-Proline => 1-Pyrroline-2-carboxylate. D-Proline + Oxygen <=> 1-Pyrroline-2-carboxylate + Hydrogen peroxide (R02894, EC 1.4.3.3). Catalysed by D-amino-acid oxidase: aao (MLAC_18700).

Name of this pathway: Arginine and proline metabolism - Mycobacterium lacus
KEGG pathway mlj00330
Class: Metabolism > Amino acid metabolism

Modules complete in this genome
Proline biosynthesis, glutamate => proline (M00015)
Proline degradation, proline => glutamate (M00970)
